7-cyano-7-deazaguanine biosynthesis in Morganella psychrotolerans

Class: Purine metabolism. Proteins placed by automatic annotation (unreviewed entries).

Member: 6-carboxytetrahydropterin synthase (EC 4.1.2.50). Genes: AYY18_06290 (A0A1B8HAJ8)
  7,8-dihydroneopterin 3'-triphosphate + H2O = 6-carboxy-5,6,7,8-tetrahydropterin + triphosphate + acetaldehyde + 2 H(+) [RHEA:27966]
Member: 7-carboxy-7-deazaguanine synthase (EC 4.3.99.3). Genes: queE (AYY18_06285, A0A1B8HAM0)
  6-carboxy-5,6,7,8-tetrahydropterin + H(+) = 7-carboxy-7-carbaguanine + NH4(+) [RHEA:27974]
Member: 7-cyano-7-deazaguanine synthase (EC 6.3.4.20). Genes: queC (AYY18_13950, A0A1B8HSX2)
  7-carboxy-7-carbaguanine + NH4(+) + 2 ATP = 7-cyano-7-carbaguanine + 2 AMP + 2 diphosphate + 2 H(+) [RHEA:27982]
